Lipoprotein biosynthesis (diacylglyceryl transfer) in Cohaesibacter marisflavi

Class: Protein modification. Proteins placed by automatic annotation (unreviewed entries).

Member: phosphatidylglycerol--prolipoprotein diacylglyceryl transferase (EC 2.5.1.145). Genes: lgt (SAMN04488056_106203, A0A1I5HF02)
  L-cysteinyl-[prolipoprotein] + a 1,2-diacyl-sn-glycero-3-phospho-(1'-sn-glycerol) = an S-1,2-diacyl-sn-glyceryl-L-cysteinyl-[prolipoprotein] + sn-glycerol 1-phosphate + H(+) [RHEA:56712]
